Pyridoxal 5'-phosphate salvage pathway

Organism: Prunus persica
Source: Plant Reactome R-PPE-1119534; GO: pyridoxal 5'-phosphate salvage (GO:0009443)

Inferred computationally, by protein orthology, from the curated rice pathway; names of forms and residue numbers follow that pathway's proteins.

Parent pathway: Cofactor biosyntheses

Steps, following the curated links (steps without a link are placed after those that make their inputs):

Step 1. ATP+pyridoxamine->ADP+pyridoxamine 5'-phosphate
Inputs: ATP + PXA
Outputs: PXAP + ADP
Takes place in: cytosol
Catalysed by: LOC18783129, pyridoxal kinase activity (EC 2.7.1.35)
Where:
  PXA = pyridoxamine
  PXAP = pyridoxamine 5'-phosphate
Leads to: step 2

Step 2. Pyridoxamine-phosphate oxidase
Inputs: PXAP + H2O + O2
Outputs: H2O2 + NH3 + PXLP
Takes place in: cytosol
Catalysed by: pyridoxal 5'-phosphate synthase, pyridoxamine phosphate oxidase activity (EC 1.4.3.5)
Where:
  PXLP = pyridoxal 5'-phosphate(2-)
  pyridoxal 5'-phosphate synthase = any of LOC18787248, LOC18783420, LOC18792072

Step 3. pyridoxal 5'-phosphate synthase
Inputs: PDXP + O2
Outputs: H2O2 + PXLP
Takes place in: cytosol
Catalysed by: pyridoxal 5'-phosphate synthase, pyridoxamine phosphate oxidase activity (EC 1.4.3.5)
Where:
  PDXP = pyridoxine 5'-phosphate

Step 4. Pyridoxal kinase
Inputs: ATP + PXL
Outputs: ADP + PXLP
Takes place in: cytosol
Catalysed by: LOC18783129, pyridoxal kinase activity (EC 2.7.1.35)
Where:
  PXL = pyridoxal

Members (4): LOC18783129, LOC18783420, LOC18787248, LOC18792072